D-Amino acid metabolism - Helicobacter felis
KEGG pathway hfe00470
Organism: Helicobacter felis (Prokaryotes > Bacteria > Campylobacterota > Helicobacter)
Genes are placed on KEGG's reference pathway by orthology. The organism may not use every step.
Class: Metabolism > Metabolism of other amino acids

[Reactions]
  L-Alanine <=> D-Alanine (R00401, EC 5.1.1.1). Catalysed by alanine racemase: alr (HFELIS_12930).
  D-Alanine => D-Alanyl-D-alanine. ATP + 2 D-Alanine <=> ADP + Orthophosphate + D-Alanyl-D-alanine (R01150, EC 6.3.2.4). Catalysed by D-alanine-D-alanine ligase: ddlA (HFELIS_14900).
  D-Glutamate => UDP-N-acetylmuramoyl-L-alanyl-D-glutamate. ATP + UDP-N-acetylmuramoyl-L-alanine + D-Glutamate <=> ADP + Orthophosphate + UDP-N-acetylmuramoyl-L-alanyl-D-glutamate (R02783, EC 6.3.2.9). Catalysed by UDP-N-acetylmuramoylalanine--D-glutamate ligase: murD (HFELIS_08790).
  L-Glutamate <=> D-Glutamate (R00260, EC 5.1.1.3). Catalysed by glutamate racemase: HFELIS_06520.
  D-Phenylalanine => Phenylpyruvate. D-Phenylalanine + H2O + Quinone <=> Phenylpyruvate + Ammonia + Hydroquinone (R01374, EC 1.4.5.1). Catalysed by D-amino-acid dehydrogenase: HFELIS_12950.
  LL-2,6-Diaminoheptanedioate <=> meso-2,6-Diaminoheptanedioate (R02735, EC 5.1.1.7). Catalysed by diaminopimelate epimerase: dapF (HFELIS_07990).
  meso-2,6-Diaminoheptanedioate => L-Lysine. meso-2,6-Diaminoheptanedioate <=> L-Lysine + CO2 (R00451, EC 4.1.1.20). Catalysed by diaminopimelate decarboxylase: HFELIS_09210.
